Organism: Danio rerio. Proteins placed by automatic annotation (unreviewed entries).

Member: trimethyllysine dioxygenase (EC 1.14.11.8). Genes: tmlhe (E7F0M9)
  N(6),N(6),N(6)-trimethyl-L-lysine + 2-oxoglutarate + O2 = (3S)-3-hydroxy-N(6),N(6),N(6)-trimethyl-L-lysine + succinate + CO2 [RHEA:14181]
Member: gamma-butyrobetaine dioxygenase (EC 1.14.11.1). Genes: bbox1 (A0A1D5NSC9)
  4-(trimethylamino)butanoate + 2-oxoglutarate + O2 = carnitine + succinate + CO2 [RHEA:24028]
Other members. Genes: bbox1 (Q567B2)

Pathway: carnitine biosynthesis (amine and polyamine biosynthesis) in Danio rerio.
